Organism: Porphyridium purpureum. Proteins placed by automatic annotation (unreviewed entries).

Other members. Genes: FVE85_1625 (A0A5J4YWX9), FVE85_6555 (A0A5J4Z734)

Pathway: FMN biosynthesis (cofactor biosynthesis) in Porphyridium purpureum.
